Coenzyme A biosynthesis in Halapricum salinum

Class: Cofactor biosynthesis. Proteins placed by automatic annotation (unreviewed entries).

Sub-pathway: CoA from (R)-pantothenate
Step 3 of 5: phosphopantothenoylcysteine decarboxylase (EC 4.1.1.36); phosphopantothenate--cysteine ligase (CTP) (EC 6.3.2.5). Genes: coaBC (DV733_16850, A0A4D6HFK5)
  N-[(R)-4-phosphopantothenoyl]-L-cysteine + H(+) = (R)-4'-phosphopantetheine + CO2 [RHEA:16793]
  (R)-4'-phosphopantothenate + L-cysteine + CTP = N-[(R)-4-phosphopantothenoyl]-L-cysteine + CMP + diphosphate + H(+) [RHEA:19397]
Step 4 of 5: pantetheine-phosphate adenylyltransferase (EC 2.7.7.3). Genes: coaD (DV733_15890, A0A4D6HHA5)
  (R)-4'-phosphopantetheine + ATP + H(+) = 3'-dephospho-CoA + diphosphate [RHEA:19801]

Not placed at a step:
Member: 3-methyl-2-oxobutanoate hydroxymethyltransferase (EC 2.1.2.11). Genes: panB (DV733_12820, A0A4D6HDK4)
  (6R)-5,10-methylene-5,6,7,8-tetrahydrofolate + 3-methyl-2-oxobutanoate + H2O = 2-dehydropantoate + (6S)-5,6,7,8-tetrahydrofolate [RHEA:11824]
Member: aspartate 1-decarboxylase (EC 4.1.1.11). Genes: mfnA (DV733_10045, A0A4D6HC43)
  L-aspartate + H(+) = beta-alanine + CO2 [RHEA:19497]
Member: 4-phosphopantoate--beta-alanine ligase (EC 6.3.2.36). Genes: DV733_08795 (A0A4D6HCL4)
  (R)-4-phosphopantoate + beta-alanine + ATP = (R)-4'-phosphopantothenate + AMP + diphosphate + H(+) [RHEA:27930]
Member: pantoate kinase (EC 2.7.1.169). Genes: DV733_08810 (A0A4D6HDU7)
  (R)-pantoate + ATP = (R)-4-phosphopantoate + ADP + H(+) [RHEA:28246]
Member: GTP-dependent dephospho-CoA kinase (EC 2.7.1.237). Genes: DV733_00525 (A0A4D6H9C1)
  3'-dephospho-CoA + GTP = GDP + CoA + H(+) [RHEA:61156]
Member: 2-dehydropantoate 2-reductase (EC 1.1.1.169). Genes: DV733_15800 (A0A4D6HHV9)
  (R)-pantoate + NAD(+) = 2-dehydropantoate + NADH + H(+) [RHEA:61292]
  (R)-pantoate + NADP(+) = 2-dehydropantoate + NADPH + H(+) [RHEA:16233]
